# Jcr4S02214.30 targets

Organism: Jatropha curcas
Source: PlantRegMap
Method: promoter scan with the factor's binding motif, no further support

Genes with the motif in their promoter (930):
Jcr4S16709.10, Jcr4S02169.20, Jcr4S00353.40, Jcr4S11308.30, Jcr4S18431.20, Jcr4S13137.20, Jcr4S04923.20, Jcr4S02746.10, Jcr4S03391.50, Jcr4S19617.10, Jcr4U31460.10, Jcr4S03139.10, Jcr4S00039.70, Jcr4S28665.10, Jcr4S00007.400, Jcr4S01470.10, Jcr4S04671.10, Jcr4S00152.100, Jcr4S07432.20, Jcr4S00670.40, Jcr4S06505.10, Jcr4S02560.20, Jcr4S27236.20, Jcr4S04970.20, Jcr4S01692.10,
Jcr4S00752.20, Jcr4S28457.20, Jcr4S06974.10, Jcr4S00030.250, Jcr4S13020.20, Jcr4S00809.10, Jcr4S24839.20, Jcr4S08010.10, Jcr4S04949.10, Jcr4S15304.10, Jcr4S26101.10, Jcr4S20268.20, Jcr4U34605.10, Jcr4S02586.10, Jcr4S00428.20, Jcr4S17422.20, Jcr4S00495.80, Jcr4S11618.20, Jcr4S09654.20, Jcr4S18985.10, Jcr4S03324.40, Jcr4S00360.20, Jcr4S01352.70, Jcr4S28231.20, Jcr4S08030.20,
Jcr4S18082.10, Jcr4S04526.10, Jcr4U38347.20, Jcr4S00428.50, Jcr4S11032.10, Jcr4S01237.90, Jcr4S00379.40, Jcr4S02619.10, Jcr4S00415.60, Jcr4S09785.10, Jcr4S00523.110, Jcr4S12402.30, Jcr4S04754.40, Jcr4S00121.100, Jcr4S19221.10, Jcr4S08031.10, Jcr4S00058.20, Jcr4S00472.70, Jcr4S05283.50, Jcr4S10796.20, Jcr4S05260.20, Jcr4S23701.10, Jcr4S22945.10, Jcr4S00059.150, Jcr4S09857.50,
Jcr4S08922.30, Jcr4S27090.20, Jcr4S25747.10, Jcr4S00688.120, Jcr4S06657.10, Jcr4S01285.40, Jcr4S16782.10, Jcr4S03546.40, Jcr4S07779.10, Jcr4S03886.30, Jcr4S13680.20, Jcr4S06393.60, Jcr4S07207.10, Jcr4S07565.10, Jcr4S04019.40, Jcr4S00762.10, Jcr4S06126.20, Jcr4S00202.60, Jcr4S01138.20, Jcr4S06339.20, Jcr4S01760.20, Jcr4U31114.10, Jcr4U35592.10, Jcr4S06785.20, Jcr4S15774.10,
Jcr4S00841.30, Jcr4U30964.20, Jcr4S02153.30, Jcr4S08856.40, Jcr4S17857.10, Jcr4S01273.50, Jcr4S01989.30, Jcr4S01445.20, Jcr4S00615.100, Jcr4S07069.20, Jcr4S02703.30, Jcr4U29020.10, Jcr4U30963.20, Jcr4S00220.30, Jcr4S02729.30, Jcr4S01352.90, Jcr4S16293.10, Jcr4S00003.210, Jcr4S01235.30, Jcr4S07808.10, Jcr4S07244.10, Jcr4S05188.60, Jcr4S01592.30, Jcr4S00582.130, Jcr4S07990.30,
Jcr4S26217.20, Jcr4S20059.10, Jcr4S05822.30, Jcr4S00216.10, Jcr4S02162.20, Jcr4S06209.40, Jcr4S16484.20, Jcr4S20300.10, Jcr4S02923.30, Jcr4S10716.20, Jcr4S05563.20, Jcr4S03707.20, Jcr4S01176.70, Jcr4U29303.10, Jcr4S00507.30, Jcr4S02159.70, Jcr4S15992.30, Jcr4S02171.20, Jcr4S14713.10, Jcr4S05561.20, Jcr4S00313.110, Jcr4S02311.10, Jcr4S21242.10, Jcr4S08805.10, Jcr4U29351.20,
Jcr4S01186.120, Jcr4S05416.10, Jcr4S06148.30, Jcr4S07767.10, Jcr4S02039.20, Jcr4S18549.10, Jcr4S00963.60, Jcr4S08210.20, Jcr4S10807.10, Jcr4S01536.20, Jcr4S00219.40, Jcr4S19526.20, Jcr4S16082.40, Jcr4S22227.10, Jcr4S00979.40, Jcr4S00004.30, Jcr4S00688.90, Jcr4S13822.40, Jcr4S09627.10, Jcr4S00121.50, Jcr4U29018.40, Jcr4S09514.20, Jcr4S04148.10, Jcr4S00031.30, Jcr4S01661.10,
Jcr4S06338.10, Jcr4S02821.30, Jcr4S00002.260, Jcr4S02068.40, Jcr4S00007.140, Jcr4S04244.30, Jcr4S19125.10, Jcr4S04674.20, Jcr4S06145.20, Jcr4S00398.40, Jcr4S07277.30, Jcr4S09168.40, Jcr4S05907.20, Jcr4S15336.10, Jcr4S08211.10, Jcr4S00261.40, Jcr4S00106.70, Jcr4S09463.20, Jcr4S04473.10, Jcr4S13046.10, Jcr4S03476.50, Jcr4S09831.30, Jcr4S07375.20, Jcr4S13949.30, Jcr4S00344.20,
Jcr4S04712.30, Jcr4S02956.10, Jcr4S09208.30, Jcr4S00346.80, Jcr4S16480.10, Jcr4S16172.10, Jcr4S00260.80, Jcr4S11684.10, Jcr4S01586.60, Jcr4S00669.10, Jcr4S08335.20, Jcr4S05025.10, Jcr4S18891.20, Jcr4S22698.10, Jcr4S17895.10, Jcr4S00594.60, Jcr4S06315.10, Jcr4S26241.10, Jcr4S20641.20, Jcr4S00220.20, Jcr4S04508.40, Jcr4S12074.20, Jcr4S20858.10, Jcr4S01941.10, Jcr4S22810.10,
Jcr4S00911.10, Jcr4S04125.20, Jcr4S04683.10, Jcr4S04316.40, Jcr4S11129.10, Jcr4S09717.20, Jcr4S00146.60, Jcr4S16638.10, Jcr4S16141.10, Jcr4S08317.10, Jcr4S20227.10, Jcr4S07786.10, Jcr4S09818.10, Jcr4S05135.20, Jcr4S10981.20, Jcr4S06975.30, Jcr4S00496.60, Jcr4S10905.10, Jcr4S04933.50, Jcr4S01385.10, Jcr4S01020.10, Jcr4S08084.10, Jcr4S21881.10, Jcr4S09584.10, Jcr4S01054.50,
Jcr4S00174.30, Jcr4S16617.10, Jcr4S05590.50, Jcr4U32479.10, Jcr4U29429.20, Jcr4S03698.40, Jcr4S12044.20, Jcr4S27360.10, Jcr4S05095.10, Jcr4S16323.10, Jcr4S21339.10, Jcr4S06788.40, Jcr4S27930.10, Jcr4S00582.120, Jcr4S00037.220, Jcr4S01404.10, Jcr4S00139.60, Jcr4S08437.10, Jcr4S20921.10, Jcr4S04272.20, Jcr4S00240.150, Jcr4S00387.80, Jcr4S06632.40, Jcr4U34425.10, Jcr4S01669.10,
Jcr4U30912.20, Jcr4S12771.20, Jcr4S15992.20, Jcr4S00700.20, Jcr4S09755.70, Jcr4S07377.40, Jcr4S19787.20, Jcr4S00841.60, Jcr4S26577.20, Jcr4S04325.40, Jcr4S15071.10, Jcr4S10365.30, Jcr4S00126.150, Jcr4S15934.10, Jcr4S01290.20, Jcr4S00337.20, Jcr4S02568.20, Jcr4S15013.10, Jcr4S10909.20, Jcr4S05840.10, Jcr4S05583.10, Jcr4S00770.110, Jcr4S11182.20, Jcr4S21341.10, Jcr4S21283.30,
Jcr4S00909.100, Jcr4S04408.50, Jcr4S06213.20, Jcr4S00408.110, Jcr4S01750.10, Jcr4S02015.50, Jcr4S13852.30, Jcr4S10787.10, Jcr4S03128.30, Jcr4S00508.70, Jcr4S00544.40, Jcr4S02021.30, Jcr4S00614.30, Jcr4S02777.40, Jcr4S02334.10, Jcr4S01008.40, Jcr4S08667.10, Jcr4S01281.40, Jcr4S00785.130, Jcr4S08166.10, Jcr4S21503.10, Jcr4S07536.10, Jcr4S05852.10, Jcr4S26352.10, Jcr4U29018.10,
Jcr4S13452.20, Jcr4S11980.10, Jcr4S00609.80, Jcr4U31339.10, Jcr4S02965.10, Jcr4S01121.70, Jcr4S11055.70, Jcr4S00958.40, Jcr4S01697.20, Jcr4S07831.10, Jcr4S00254.60, Jcr4S05715.20, Jcr4S04488.20, Jcr4S09738.20, Jcr4S19398.10, Jcr4S08039.20, Jcr4S21406.20, Jcr4S16594.10, Jcr4S03388.70, Jcr4S00004.260, Jcr4S08052.20, Jcr4S20319.20, Jcr4S00096.240, Jcr4S00361.130, Jcr4S00021.40,
Jcr4S00141.100, Jcr4U31429.20, Jcr4S04503.20, Jcr4S11831.10, Jcr4S05576.10, Jcr4S09727.30, Jcr4S01295.50, Jcr4S15995.10, Jcr4U33026.10, Jcr4S20427.20, Jcr4S08451.10, Jcr4S01848.20, Jcr4S02051.10, Jcr4S00671.20, Jcr4S00381.70, Jcr4S16934.10, Jcr4S01593.20, Jcr4S21312.20, Jcr4U30556.20, Jcr4S19171.20, Jcr4U28938.30, Jcr4S13438.10, Jcr4U36607.10, Jcr4S02068.30, Jcr4S03466.10,
Jcr4S01174.60, Jcr4S22404.10, Jcr4S02118.10, Jcr4S26168.20, Jcr4S00807.20, Jcr4S13585.10, Jcr4S00055.30, Jcr4S02598.10, Jcr4S00622.50, Jcr4S00002.200, Jcr4S04448.10, Jcr4S00314.100, Jcr4S26244.10, Jcr4S01993.10, Jcr4S00631.30, Jcr4S08205.10, Jcr4S00188.40, Jcr4S03325.30, Jcr4S07303.20, Jcr4S26238.10, Jcr4S03637.10, Jcr4S19802.30, Jcr4S20728.60, Jcr4S08137.20, Jcr4S00006.110,
Jcr4S10377.40, Jcr4S03449.10, Jcr4S02141.20, Jcr4S20517.20, Jcr4U34856.10, Jcr4S00688.110, Jcr4S01841.40, Jcr4S12554.20, Jcr4S05989.20, Jcr4S00880.100, Jcr4S16300.20, Jcr4S00155.40, Jcr4S16251.10, Jcr4S26704.20, Jcr4S00846.10, Jcr4S09926.20, Jcr4S03788.20, Jcr4S00205.140, Jcr4S03885.80, Jcr4S00643.20, Jcr4S07223.20, Jcr4S05028.10, Jcr4S00098.90, Jcr4S02024.10, Jcr4S23187.10,
Jcr4S03263.10, Jcr4S22752.10, Jcr4S01675.10, Jcr4S00025.270, Jcr4S00397.20, Jcr4S07198.20, Jcr4S01891.40, Jcr4S00063.200, Jcr4S08220.30, Jcr4S00533.10, Jcr4S13354.10, Jcr4S06407.10, Jcr4S23244.10, Jcr4U31271.20, Jcr4S00326.40, Jcr4S06389.20, Jcr4S01019.20, Jcr4S05043.10, Jcr4S01232.130, Jcr4S01256.50, Jcr4S12667.10, Jcr4S03885.30, Jcr4S12810.10, Jcr4S01879.30, Jcr4S01718.60,
Jcr4S02821.20, Jcr4S05442.20, Jcr4S00418.80, Jcr4S00282.100, Jcr4S08180.10, Jcr4S03197.50, Jcr4S00283.50, Jcr4S03152.50, Jcr4S02703.40, Jcr4S05709.10, Jcr4S03252.20, Jcr4S09911.10, Jcr4S03610.70, Jcr4S12652.10, Jcr4S09577.10, Jcr4S07748.10, Jcr4S01137.40, Jcr4S00028.60, Jcr4S00379.140, Jcr4S04139.40, Jcr4S01482.40, Jcr4S06749.10, Jcr4S13895.10, Jcr4S06420.20, Jcr4S13612.10,
Jcr4S05982.10, Jcr4S00960.10, Jcr4S06661.50, Jcr4S01992.50, Jcr4S00846.60, Jcr4U35237.10, Jcr4S00507.10, Jcr4S25821.10, Jcr4S01302.100, Jcr4S02205.20, Jcr4S06469.30, Jcr4S15499.10, Jcr4S02786.20, Jcr4S21284.20, Jcr4S25035.10, Jcr4S00132.120, Jcr4S21576.10, Jcr4S07968.30, Jcr4S10441.10, Jcr4S14915.10, Jcr4S04750.50, Jcr4S01217.80, Jcr4S27015.10, Jcr4S09395.20, Jcr4S27838.10,
Jcr4S09742.20, Jcr4S03523.10, Jcr4U32404.10, Jcr4S00360.30, Jcr4S04808.30, Jcr4S00842.40, Jcr4U33132.10, Jcr4S02215.40, Jcr4S11953.10, Jcr4S05379.40, Jcr4S01533.10, Jcr4S01963.30, Jcr4S22649.10, Jcr4S13824.10, Jcr4S07370.30, Jcr4S08303.10, Jcr4S01905.80, Jcr4S26609.10, Jcr4S00004.460, Jcr4S00260.40, Jcr4S18641.10, Jcr4S04163.20, Jcr4S06756.20, Jcr4S02674.20, Jcr4S25940.30,
Jcr4S05685.10, Jcr4S25947.10, Jcr4S27979.10, Jcr4S15717.10, Jcr4S05572.30, Jcr4S19826.10, Jcr4S25659.10, Jcr4U30831.20, Jcr4S04033.20, Jcr4S13434.10, Jcr4S02862.90, Jcr4S04316.70, Jcr4U31025.40, Jcr4S04693.30, Jcr4S00508.40, Jcr4S12631.10, Jcr4S22892.10, Jcr4S05078.40, Jcr4S01621.70, Jcr4S00234.150, Jcr4S00363.140, Jcr4S07078.10, Jcr4S00484.90, Jcr4S08550.10, Jcr4S05190.10,
Jcr4S05046.20, Jcr4S01406.20, Jcr4S09496.20, Jcr4S13326.30, Jcr4S02327.20, Jcr4S09547.10, Jcr4S07957.10, Jcr4S25978.10, Jcr4S01077.40, Jcr4S09604.10, Jcr4S00591.90, Jcr4S08730.20, Jcr4S02060.30, Jcr4S09962.20, Jcr4S10778.30, Jcr4S18792.20, Jcr4S13120.30, Jcr4S19295.10, Jcr4S02985.90, Jcr4U37892.10, Jcr4S02483.60, Jcr4S01087.30, Jcr4S02587.10, Jcr4S21509.10, Jcr4S27068.20,
Jcr4S08772.30, Jcr4S01684.10, Jcr4S07413.10, Jcr4S19270.20, Jcr4S11977.10, Jcr4S27684.10, Jcr4S22595.10, Jcr4U33134.10, Jcr4S07059.10, Jcr4S11394.10, Jcr4S00857.10, Jcr4S05614.20, Jcr4S04416.10, Jcr4S04583.20, Jcr4S12074.10, Jcr4S02084.10, Jcr4S15510.10, Jcr4S00077.50, Jcr4S01060.60, Jcr4S01135.30, Jcr4S26630.30, Jcr4U31182.10, Jcr4U31211.10, Jcr4S02031.10, Jcr4S19404.10,
Jcr4S00815.10, Jcr4U32952.10, Jcr4S08648.30, Jcr4S01594.10, Jcr4S00228.80, Jcr4S02589.10, Jcr4S21008.20, Jcr4S04812.10, Jcr4U28761.10, Jcr4S05238.10, Jcr4S01746.40, Jcr4S06437.30, Jcr4S11883.20, Jcr4S03942.10, Jcr4S08333.20, Jcr4S19476.10, Jcr4S10269.10, Jcr4S01932.70, Jcr4S11637.10, Jcr4S10708.10, Jcr4S05680.10, Jcr4S06036.20, Jcr4S05488.10, Jcr4U29104.20, Jcr4S03344.30,
Jcr4S00100.190, Jcr4S02849.50, Jcr4S01015.60, Jcr4S00339.90, Jcr4S00051.110, Jcr4S00388.40, Jcr4S15472.10, Jcr4S11883.30, Jcr4S13029.30, Jcr4S01292.30, Jcr4S15877.20, Jcr4S05768.10, Jcr4S02981.20, Jcr4S01195.50, Jcr4S06983.30, Jcr4S26950.10, Jcr4S00200.50, Jcr4S13542.10, Jcr4S04638.20, Jcr4S00098.40, Jcr4S07226.30, Jcr4S00513.70, Jcr4S10787.20, Jcr4S02569.30, Jcr4S04584.10,
Jcr4S01880.20, Jcr4S11535.20, Jcr4S04643.10, Jcr4U31027.20, Jcr4S10075.10, Jcr4S20106.10, Jcr4S11296.20, Jcr4S01020.20, Jcr4S03567.10, Jcr4S00578.30, Jcr4S00062.120, Jcr4S02143.40, Jcr4S04476.10, Jcr4S14981.10, Jcr4S00433.100, Jcr4S06263.20, Jcr4S03757.40, Jcr4S00083.110, Jcr4S13829.20, Jcr4U29433.10, Jcr4S19945.20, Jcr4S01929.10, Jcr4S25656.20, Jcr4S04119.10, Jcr4S00773.50,
Jcr4S10743.10, Jcr4S00284.110, Jcr4S02918.10, Jcr4S06543.10, Jcr4S00283.60, Jcr4S00098.130, Jcr4S10962.20, Jcr4S02396.10, Jcr4U31244.10, Jcr4S00649.80, Jcr4S21283.40, Jcr4S09783.20, Jcr4S13370.10, Jcr4S08612.10, Jcr4S01893.30, Jcr4S13861.20, Jcr4U30781.10, Jcr4S00432.60, Jcr4S01524.50, Jcr4S05241.30, Jcr4U31182.20, Jcr4S04455.50, Jcr4S00209.30, Jcr4S01150.60, Jcr4S00168.140,
Jcr4S20605.20, Jcr4S05932.40, Jcr4S28228.10, Jcr4S03179.40, Jcr4S13045.40, Jcr4S17895.20, Jcr4S14196.10, Jcr4S27021.20, Jcr4S03681.20, Jcr4S00926.10, Jcr4S12896.10, Jcr4S20398.10, Jcr4S12216.20, Jcr4U31201.20, Jcr4S28332.30, Jcr4U36957.10, Jcr4U29884.20, Jcr4S23518.10, Jcr4U31450.10, Jcr4S14961.10, Jcr4U29089.10, Jcr4S07415.10, Jcr4S06685.10, Jcr4S09480.20, Jcr4S04187.10,
Jcr4S01932.20, Jcr4S00101.140, Jcr4S01221.100, Jcr4S09658.10, Jcr4U36424.10, Jcr4S00725.50, Jcr4U36149.10, Jcr4S09203.20, Jcr4S04682.10, Jcr4S02137.40, Jcr4S04547.10, Jcr4S04940.10, Jcr4U36913.10, Jcr4S01650.70, Jcr4S00459.40, Jcr4S04181.30, Jcr4S12843.20, Jcr4S03983.10, Jcr4S00758.50, Jcr4S21577.10, Jcr4S06604.20, Jcr4S25868.10, Jcr4S04371.30, Jcr4S16622.20, Jcr4S03605.60,
Jcr4S16925.30, Jcr4S00025.140, Jcr4S03571.30, Jcr4S03302.10, Jcr4S03184.10, Jcr4S20032.40, Jcr4S01880.90, Jcr4S13747.10, Jcr4S01183.30, Jcr4S01681.30, Jcr4S20865.20, Jcr4S00464.120, Jcr4S07206.20, Jcr4S00647.20, Jcr4S01945.40, Jcr4S12716.20, Jcr4S15459.10, Jcr4S07091.40, Jcr4S00586.60, Jcr4S12978.20, Jcr4S04122.20, Jcr4S16263.10, Jcr4S22262.10, Jcr4S04200.20, Jcr4S06467.10,
Jcr4S00129.60, Jcr4S12291.20, Jcr4S10140.10, Jcr4S01008.50, Jcr4S13822.30, Jcr4S28637.10, Jcr4S01004.50, Jcr4S04158.10, Jcr4S25282.10, Jcr4S04248.60, Jcr4S05564.20, Jcr4S06972.30, Jcr4S01902.10, Jcr4S04670.20, Jcr4U36088.10, Jcr4S00637.70, Jcr4S28643.10, Jcr4S04488.10, Jcr4S03716.10, Jcr4S17056.10, Jcr4S07033.10, Jcr4S09168.30, Jcr4S04828.30, Jcr4S04071.50, Jcr4S06291.30,
Jcr4S04250.30, Jcr4U35112.10, Jcr4S01033.40, Jcr4S02113.10, Jcr4S00110.100, Jcr4S05815.10, Jcr4S12930.10, Jcr4S02483.10, Jcr4U30857.10, Jcr4S00788.30, Jcr4S26417.20, Jcr4U28958.30, Jcr4S00126.90, Jcr4S00320.140, Jcr4S13752.20, Jcr4S09302.10, Jcr4S04045.30, Jcr4S24606.10, Jcr4S16618.40, Jcr4S00703.30, Jcr4S00260.90, Jcr4S12321.30, Jcr4S00803.20, Jcr4S00140.30, Jcr4S20300.20,
Jcr4S01770.70, Jcr4S22870.10, Jcr4S26424.10, Jcr4S15792.10, Jcr4S01367.40, Jcr4U32910.10, Jcr4S18733.10, Jcr4S00441.50, Jcr4S06687.10, Jcr4S02777.30, Jcr4S12241.10, Jcr4S01320.60, Jcr4S10387.10, Jcr4S01391.20, Jcr4S01946.10, Jcr4S00674.90, Jcr4S27606.10, Jcr4S04783.30, Jcr4S28625.10, Jcr4S28024.10, Jcr4S14356.10, Jcr4S03044.20, Jcr4S06706.10, Jcr4S04717.10, Jcr4S09885.10,
Jcr4S05175.50, Jcr4S16531.10, Jcr4S13038.10, Jcr4U31552.20, Jcr4S11066.10, Jcr4S06807.10, Jcr4S04827.20, Jcr4S00021.140, Jcr4S02553.10, Jcr4S01763.30, Jcr4S01195.20, Jcr4S05899.40, Jcr4S02781.10, Jcr4S05638.30, Jcr4S02862.100, Jcr4S00008.420, Jcr4S02623.40, Jcr4S00022.130, Jcr4U30929.10, Jcr4S11099.10, Jcr4S01756.60, Jcr4U28969.10, Jcr4S02302.70, Jcr4S03271.20, Jcr4S01610.10,
Jcr4U29935.20, Jcr4S03722.20, Jcr4S01304.30, Jcr4S00790.20, Jcr4S09157.20, Jcr4S00160.30, Jcr4U31816.20, Jcr4S17931.10, Jcr4S01465.40, Jcr4S12498.10, Jcr4S06516.20, Jcr4S00690.10, Jcr4U35664.10, Jcr4S12364.10, Jcr4S04262.30, Jcr4S00282.130, Jcr4S12014.10, Jcr4S01403.30, Jcr4S07462.10, Jcr4S00691.20, Jcr4U29916.30, Jcr4S04289.10, Jcr4S05748.30, Jcr4S03948.20, Jcr4S15557.10,
Jcr4S00374.100, Jcr4S25892.10, Jcr4S00476.10, Jcr4S01391.10, Jcr4U36299.10, Jcr4S01763.60, Jcr4U37833.10, Jcr4S15882.10, Jcr4S01938.10, Jcr4S05744.10, Jcr4S03779.60, Jcr4S08746.10, Jcr4S03639.30, Jcr4S02857.30, Jcr4S01969.10, Jcr4S08715.20, Jcr4S07243.10, Jcr4S14424.10, Jcr4S00053.140, Jcr4S27519.10, Jcr4S28592.20, Jcr4S12175.30, Jcr4S00273.130, Jcr4S00022.230, Jcr4S00271.30,
Jcr4S00628.90, Jcr4U29311.10, Jcr4S03343.10, Jcr4S00740.20, Jcr4S16178.30
